Glycerophospholipid metabolism in Vibrio tritonius JCM 16456 (part 2 of 2)
Subsystem of EMBL GEMs Vibrio tritonius JCM 16456, a genome-scale metabolic model of Vibrio tritonius JCM 16456. It holds 211 reactions and 22 genes.
The model file names no subsystems; reactions are grouped by the subsystem or pathway that their identifiers have in BiGG, VMH, KEGG or MetaCyc, so a group may be only a fragment of its pathway.

109. Lysophospholipase L2 (2-acylglycerophosphotidate, n-C18:0), EC 3.1.1.5
   2-octadecanoyl-sn-glycerol 3-phosphate + H2O -> Glycerol 3-phosphate + 2 H+ + Octadecanoate (n-C18:0)  (cytosol)
   Genes: WP_068715644.1

110. Lysophospholipase L2 (2-acylglycerophosphotidate, n-C18:1)
   2-octadec-11-enoyl-sn-glycerol 3-phosphate + H2O -> Glycerol 3-phosphate + 2 H+ + Octadecenoate (n-C18:1)  (cytosol)
   Genes: WP_068715644.1

111. Lysophospholipase L2 (2-acylglycerophosphoethanolamine, n-C12:0)
   2-Acyl-sn-glycero-3-phosphoethanolamine (n-C12:0) + H2O -> Dodecanoate (n-C12:0) + Sn-Glycero-3-phosphoethanolamine + H+  (cytosol)
   Genes: WP_068715644.1

112. Glycerophosphodiester phosphodiesterase (Glycerophosphoethanolamine), EC 3.1.4.46
   Sn-Glycero-3-phosphoethanolamine + H2O -> Ethanolamine + Glycerol 3-phosphate + H+  (cytosol)
   Genes: WP_068713613.1

113. Lysophospholipase L2 (2-acylglycerophosphoethanolamine, n-C14:0)
   2-Acyl-sn-glycero-3-phosphoethanolamine (n-C14:0) + H2O -> Sn-Glycero-3-phosphoethanolamine + H+ + Tetradecanoate (n-C14:0)  (cytosol)
   Genes: WP_068715644.1

114. Lysophospholipase L2 (2-acylglycerophosphoethanolamine, n-C14:1)
   2-Acyl-sn-glycero-3-phosphoethanolamine (n-C14:1) + H2O -> Sn-Glycero-3-phosphoethanolamine + H+ + Tetradecenoate (n-C14:1)  (cytosol)
   Genes: WP_068715644.1

115. Lysophospholipase L2 (2-acylglycerophosphoethanolamine, n-C16:0), EC 3.1.1.5
   2-Acyl-sn-glycero-3-phosphoethanolamine (n-C16:0) + H2O -> Sn-Glycero-3-phosphoethanolamine + H+ + Hexadecanoate (n-C16:0)  (cytosol)
   Genes: WP_068715644.1

116. Lysophospholipase L2 (2-acylglycerophosphoethanolamine, n-C16:1)
   2-Acyl-sn-glycero-3-phosphoethanolamine (n-C16:1) + H2O -> Sn-Glycero-3-phosphoethanolamine + H+ + Hexadecenoate (n-C16:1)  (cytosol)
   Genes: WP_068715644.1

117. Lysophospholipase L2 (2-acylglycerophosphoethanolamine, n-C18:0), EC 3.1.1.5
   2-Acyl-sn-glycero-3-phosphoethanolamine (n-C18:0) + H2O -> Sn-Glycero-3-phosphoethanolamine + H+ + Octadecanoate (n-C18:0)  (cytosol)
   Genes: WP_068715644.1

118. Lysophospholipase L2 (2-acylglycerophosphoethanolamine, n-C18:1)
   2-Acyl-sn-glycero-3-phosphoethanolamine (n-C18:1) + H2O -> Sn-Glycero-3-phosphoethanolamine + H+ + Octadecenoate (n-C18:1)  (cytosol)
   Genes: WP_068715644.1

119. Lysophospholipase L2 (2-acylglycerophosphoglycerol, n-C12:0)
   2-Acyl-sn-glycero-3-phosphoglycerol (n-C12:0) + H2O -> Dodecanoate (n-C12:0) + Glycerophosphoglycerol + H+  (cytosol)
   Genes: WP_068715644.1

120. Glycerophosphodiester phosphodiesterase (Glycerophosphoglycerol), EC 3.1.4.46
   Glycerophosphoglycerol + H2O -> Glycerol + Glycerol 3-phosphate + H+  (cytosol)
   Genes: WP_068713613.1

121. Lysophospholipase L2 (2-acylglycerophosphoglycerol, n-C14:0)
   2-Acyl-sn-glycero-3-phosphoglycerol (n-C14:0) + H2O -> Glycerophosphoglycerol + H+ + Tetradecanoate (n-C14:0)  (cytosol)
   Genes: WP_068715644.1

122. Lysophospholipase L2 (2-acylglycerophosphoglycerol, n-C14:1)
   2-Acyl-sn-glycero-3-phosphoglycerol (n-C14:1) + H2O -> Glycerophosphoglycerol + H+ + Tetradecenoate (n-C14:1)  (cytosol)
   Genes: WP_068715644.1

123. Lysophospholipase L2 (2-acylglycerophosphoglycerol, n-C16:0)
   2-Acyl-sn-glycero-3-phosphoglycerol (n-C16:0) + H2O -> Glycerophosphoglycerol + H+ + Hexadecanoate (n-C16:0)  (cytosol)
   Genes: WP_068715644.1

124. Lysophospholipase L2 (2-acylglycerophosphoglycerol, n-C16:1)
   2-Acyl-sn-glycero-3-phosphoglycerol (n-C16:1) + H2O -> Glycerophosphoglycerol + H+ + Hexadecenoate (n-C16:1)  (cytosol)
   Genes: WP_068715644.1

125. Lysophospholipase L2 (2-acylglycerophosphoglycerol, n-C18:0)
   2-Acyl-sn-glycero-3-phosphoglycerol (n-C18:0) + H2O -> Glycerophosphoglycerol + H+ + Octadecanoate (n-C18:0)  (cytosol)
   Genes: WP_068715644.1

126. Lysophospholipase L2 (2-acylglycerophosphoglycerol, n-C18:1)
   2-Acyl-sn-glycero-3-phosphoglycerol (n-C18:1) + H2O -> Glycerophosphoglycerol + H+ + Octadecenoate (n-C18:1)  (cytosol)
   Genes: WP_068715644.1

127. Phosphatidylglycerol phosphate phosphatase (periplasm, n-C14:0), EC 3.1.3.27
   H2O + Phosphatidylglycerophosphate (didodecanoyl, n-C12:0) -> Phosphatidylglycerol (didodecanoyl, n-C12:0) + Phosphate  (periplasm)
   Genes: WP_068712361.1 or WP_082712333.1

128. Cardiolipin synthase (periplasmic, n-C12:0)
   2 Phosphatidylglycerol (didodecanoyl, n-C12:0) <-> Cardiolipin (tetradodecanoyl, n-C12:0) + Glycerol  (periplasm)
   Genes: WP_068713416.1

129. Cardiolipin hydrolase (periplasm, n-C12:0)
   Cardiolipin (tetradodecanoyl, n-C12:0) + H2O -> H+ + 1,2-didodecanoyl-sn-glycerol 3-phosphate + Phosphatidylglycerol (didodecanoyl, n-C12:0)  (periplasm)

130. Phospholipase A1 (phosphatidate, n-C12:0) (periplasm), EC 3.1.1.32
   H2O + 1,2-didodecanoyl-sn-glycerol 3-phosphate -> 2-dodecanoyl-sn-glycerol 3-phosphate + Dodecanoate (n-C12:0)  (periplasm)
   Genes: WP_068711798.1

131. Phospholipase A2 (phosphatidate, n-C12:0) (periplasm), EC 3.1.1.4
   H2O + 1,2-didodecanoyl-sn-glycerol 3-phosphate -> 1-dodecanoyl-sn-glycerol 3-phosphate + Dodecanoate (n-C12:0) + H+  (periplasm)
   Genes: WP_068711798.1

132. Lysophospholipase L1 (2-acylglycerophosphotidate, n-C12:0) (periplasm), EC 3.1.1.5
   1-dodecanoyl-sn-glycerol 3-phosphate + H2O -> Dodecanoate (n-C12:0) + Glycerol 3-phosphate + H+  (periplasm)
   Genes: WP_068718306.1

133. Phospholipase A1 (phosphatidylglycerol, n-C12:0) (periplasm)
   H2O + Phosphatidylglycerol (didodecanoyl, n-C12:0) -> 2-Acyl-sn-glycero-3-phosphoglycerol (n-C12:0) + Dodecanoate (n-C12:0) + H+  (periplasm)
   Genes: WP_068711798.1

134. Phospholipase A2 (phosphatidylglycerol, n-C12:0) (periplasm)
   H2O + Phosphatidylglycerol (didodecanoyl, n-C12:0) -> 1-Acyl-sn-glycero-3-phosphoglycerol (n-C12:0) + Dodecanoate (n-C12:0) + H+  (periplasm)
   Genes: WP_068711798.1

135. Lysophospholipase L1 (2-acylglycerophosphoglycerol, n-C12:0) (periplasm)
   1-Acyl-sn-glycero-3-phosphoglycerol (n-C12:0) + H2O -> Dodecanoate (n-C12:0) + Glycerophosphoglycerol + H+  (periplasm)
   Genes: WP_068718306.1

136. Cardiolipin synthase (periplasmic, n-C14:0)
   2 Phosphatidylglycerol (ditetradecanoyl, n-C14:0) <-> Cardiolipin (tetratetradecanoyl, n-C14:0) + Glycerol  (periplasm)
   Genes: WP_068713416.1

137. Cardiolipin hydrolase (periplasm, n-C14:0)
   Cardiolipin (tetratetradecanoyl, n-C14:0) + H2O -> H+ + 1,2-ditetradecanoyl-sn-glycerol 3-phosphate + Phosphatidylglycerol (ditetradecanoyl, n-C14:0)  (periplasm)

138. Phospholipase A1 (phosphatidate, n-C14:0) (periplasm), EC 3.1.1.32
   H2O + 1,2-ditetradecanoyl-sn-glycerol 3-phosphate -> 2-tetradecanoyl-sn-glycerol 3-phosphate + Tetradecanoate (n-C14:0)  (periplasm)
   Genes: WP_068711798.1

139. Phospholipase A2 (phosphatidate, n-C14:0) (periplasm), EC 3.1.1.4
   H2O + 1,2-ditetradecanoyl-sn-glycerol 3-phosphate -> 1-tetradecanoyl-sn-glycerol 3-phosphate + H+ + Tetradecanoate (n-C14:0)  (periplasm)
   Genes: WP_068711798.1

140. Lysophospholipase L1 (2-acylglycerophosphotidate, n-C14:0) (periplasm), EC 3.1.1.5
   1-tetradecanoyl-sn-glycerol 3-phosphate + H2O -> Glycerol 3-phosphate + H+ + Tetradecanoate (n-C14:0)  (periplasm)
   Genes: WP_068718306.1

141. Phospholipase A1 (phosphatidylglycerol, n-C14:0) (periplasm)
   H2O + Phosphatidylglycerol (ditetradecanoyl, n-C14:0) -> 2-Acyl-sn-glycero-3-phosphoglycerol (n-C14:0) + H+ + Tetradecanoate (n-C14:0)  (periplasm)
   Genes: WP_068711798.1

142. Phospholipase A2 (phosphatidylglycerol, n-C14:0) (periplasm)
   H2O + Phosphatidylglycerol (ditetradecanoyl, n-C14:0) -> 1-Acyl-sn-glycero-3-phosphoglycerol (n-C14:0) + H+ + Tetradecanoate (n-C14:0)  (periplasm)
   Genes: WP_068711798.1

143. Lysophospholipase L1 (2-acylglycerophosphoglycerol, n-C14:0) (periplasm)
   1-Acyl-sn-glycero-3-phosphoglycerol (n-C14:0) + H2O -> Glycerophosphoglycerol + H+ + Tetradecanoate (n-C14:0)  (periplasm)
   Genes: WP_068718306.1

144. Cardiolipin synthase (periplasmic, n-C14:1)
   2 Phosphatidylglycerol (ditetradec-7-enoyl, n-C14:1) <-> Cardiolipin (tetratetradec-7-enoyl, n-C14:1) + Glycerol  (periplasm)
   Genes: WP_068713416.1

145. Cardiolipin hydrolase (periplasm, n-C14:1)
   Cardiolipin (tetratetradec-7-enoyl, n-C14:1) + H2O -> H+ + 1,2-ditetradec-7-enoyl-sn-glycerol 3-phosphate + Phosphatidylglycerol (ditetradec-7-enoyl, n-C14:1)  (periplasm)

146. Phospholipase A1 (phosphatidate, n-C14:1) (periplasm), EC 3.1.1.32
   H2O + 1,2-ditetradec-7-enoyl-sn-glycerol 3-phosphate -> 2-tetradec-7-enoyl-sn-glycerol 3-phosphate + Tetradecenoate (n-C14:1)  (periplasm)
   Genes: WP_068711798.1

147. Phospholipase A2 (phosphatidate, n-C14:1) (periplasm), EC 3.1.1.4
   H2O + 1,2-ditetradec-7-enoyl-sn-glycerol 3-phosphate -> 1-tetradec-7-enoyl-sn-glycerol 3-phosphate + H+ + Tetradecenoate (n-C14:1)  (periplasm)
   Genes: WP_068711798.1

148. Lysophospholipase L1 (2-acylglycerophosphotidate, n-C14:1) (periplasm), EC 3.1.1.5
   1-tetradec-7-enoyl-sn-glycerol 3-phosphate + H2O -> Glycerol 3-phosphate + H+ + Tetradecenoate (n-C14:1)  (periplasm)
   Genes: WP_068718306.1

149. Phospholipase A1 (phosphatidylglycerol, n-C14:1) (periplasm)
   H2O + Phosphatidylglycerol (ditetradec-7-enoyl, n-C14:1) -> 2-Acyl-sn-glycero-3-phosphoglycerol (n-C14:1) + H+ + Tetradecenoate (n-C14:1)  (periplasm)
   Genes: WP_068711798.1

150. Phospholipase A2 (phosphatidylglycerol, n-C14:1) (periplasm)
   H2O + Phosphatidylglycerol (ditetradec-7-enoyl, n-C14:1) -> 1-Acyl-sn-glycero-3-phosphoglycerol (n-C14:1) + H+ + Tetradecenoate (n-C14:1)  (periplasm)
   Genes: WP_068711798.1

151. Lysophospholipase L1 (2-acylglycerophosphoglycerol, n-C14:1) (periplasm)
   1-Acyl-sn-glycero-3-phosphoglycerol (n-C14:1) + H2O -> Glycerophosphoglycerol + H+ + Tetradecenoate (n-C14:1)  (periplasm)
   Genes: WP_068718306.1

152. Cardiolipin synthase (periplasmic, n-C16:0)
   2 Phosphatidylglycerol (dihexadecanoyl, n-C16:0) <-> Cardiolipin (tetrahexadecanoyl, n-C16:0) + Glycerol  (periplasm)
   Genes: WP_068713416.1

153. Cardiolipin hydrolase (periplasm, n-C16:0)
   Cardiolipin (tetrahexadecanoyl, n-C16:0) + H2O -> H+ + 1,2-dihexadecanoyl-sn-glycerol 3-phosphate + Phosphatidylglycerol (dihexadecanoyl, n-C16:0)  (periplasm)

154. Phospholipase A1 (phosphatidate, n-C16:0) (periplasm), EC 3.1.1.32
   H2O + 1,2-dihexadecanoyl-sn-glycerol 3-phosphate -> 2-hexadecanoyl-sn-glycerol 3-phosphate + Hexadecanoate (n-C16:0)  (periplasm)
   Genes: WP_068711798.1

155. Phospholipase A2 (phosphatidate, n-C16:0) (periplasm), EC 3.1.1.4
   H2O + 1,2-dihexadecanoyl-sn-glycerol 3-phosphate -> 1-hexadecanoyl-sn-glycerol 3-phosphate + H+ + Hexadecanoate (n-C16:0)  (periplasm)
   Genes: WP_068711798.1

156. Lysophospholipase L1 (2-acylglycerophosphotidate, n-C16:0) (periplasm), EC 3.1.1.5
   1-hexadecanoyl-sn-glycerol 3-phosphate + H2O -> Glycerol 3-phosphate + H+ + Hexadecanoate (n-C16:0)  (periplasm)
   Genes: WP_068718306.1

157. Phospholipase A1 (phosphatidylglycerol, n-C16:0) (periplasm)
   H2O + Phosphatidylglycerol (dihexadecanoyl, n-C16:0) -> 2-Acyl-sn-glycero-3-phosphoglycerol (n-C16:0) + H+ + Hexadecanoate (n-C16:0)  (periplasm)
   Genes: WP_068711798.1

158. Phospholipase A2 (phosphatidylglycerol, n-C16:0) (periplasm)
   H2O + Phosphatidylglycerol (dihexadecanoyl, n-C16:0) -> 1-Acyl-sn-glycero-3-phosphoglycerol (n-C16:0) + H+ + Hexadecanoate (n-C16:0)  (periplasm)
   Genes: WP_068711798.1

159. Lysophospholipase L1 (2-acylglycerophosphoglycerol, n-C16:0) (periplasm)
   1-Acyl-sn-glycero-3-phosphoglycerol (n-C16:0) + H2O -> Glycerophosphoglycerol + H+ + Hexadecanoate (n-C16:0)  (periplasm)
   Genes: WP_068718306.1

160. Cardiolipin synthase (periplasmic, n-C16:1)
   2 Phosphatidylglycerol (dihexadec-9-enoyl, n-C16:1) <-> Cardiolipin (tetrahexadec-9-enoyl, n-C16:1) + Glycerol  (periplasm)
   Genes: WP_068713416.1

161. Cardiolipin hydrolase (periplasm, n-C16:1)
   Cardiolipin (tetrahexadec-9-enoyl, n-C16:1) + H2O -> H+ + 1,2-dihexadec-9-enoyl-sn-glycerol 3-phosphate + Phosphatidylglycerol (dihexadec-9-enoyl, n-C16:1)  (periplasm)

162. Phospholipase A1 (phosphatidate, n-C16:1) (periplasm)
   H2O + 1,2-dihexadec-9-enoyl-sn-glycerol 3-phosphate -> 2-hexadec-9-enoyl-sn-glycerol 3-phosphate + Hexadecenoate (n-C16:1)  (periplasm)
   Genes: WP_068711798.1

163. Phospholipase A2 (phosphatidate, n-C16:1) (periplasm)
   H2O + 1,2-dihexadec-9-enoyl-sn-glycerol 3-phosphate -> 1-hexadec-9-enoyl-sn-glycerol 3-phosphate + H+ + Hexadecenoate (n-C16:1)  (periplasm)
   Genes: WP_068711798.1

164. Lysophospholipase L1 (2-acylglycerophosphotidate, n-C16:1) (periplasm)
   1-hexadec-9-enoyl-sn-glycerol 3-phosphate + H2O -> Glycerol 3-phosphate + H+ + Hexadecenoate (n-C16:1)  (periplasm)
   Genes: WP_068718306.1

165. Phospholipase A1 (phosphatidylglycerol, n-C16:1) (periplasm)
   H2O + Phosphatidylglycerol (dihexadec-9-enoyl, n-C16:1) -> 2-Acyl-sn-glycero-3-phosphoglycerol (n-C16:1) + H+ + Hexadecenoate (n-C16:1)  (periplasm)
   Genes: WP_068711798.1

166. Phospholipase A2 (phosphatidylglycerol, n-C16:1) (periplasm)
   H2O + Phosphatidylglycerol (dihexadec-9-enoyl, n-C16:1) -> 1-Acyl-sn-glycero-3-phosphoglycerol (n-C16:1) + H+ + Hexadecenoate (n-C16:1)  (periplasm)
   Genes: WP_068711798.1

167. Lysophospholipase L1 (2-acylglycerophosphoglycerol, n-C16:1) (periplasm)
   1-Acyl-sn-glycero-3-phosphoglycerol (n-C16:1) + H2O -> Glycerophosphoglycerol + H+ + Hexadecenoate (n-C16:1)  (periplasm)
   Genes: WP_068718306.1

168. Cardiolipin synthase (periplasmic, n-C18:0)
   2 Phosphatidylglycerol (dioctadecanoyl, n-C18:0) <-> Cardiolipin (tetraoctadecanoyl, n-C18:0) + Glycerol  (periplasm)
   Genes: WP_068713416.1

169. Cardiolipin hydrolase (periplasm, n-C18:0)
   Cardiolipin (tetraoctadecanoyl, n-C18:0) + H2O -> H+ + 1,2-dioctadecanoyl-sn-glycerol 3-phosphate + Phosphatidylglycerol (dioctadecanoyl, n-C18:0)  (periplasm)

170. Phospholipase A1 (phosphatidate, n-C18:0) (periplasm), EC 3.1.1.32
   H2O + 1,2-dioctadecanoyl-sn-glycerol 3-phosphate -> 2-octadecanoyl-sn-glycerol 3-phosphate + Octadecanoate (n-C18:0)  (periplasm)
   Genes: WP_068711798.1

171. Phospholipase A2 (phosphatidate, n-C18:0) (periplasm), EC 3.1.1.4
   H2O + 1,2-dioctadecanoyl-sn-glycerol 3-phosphate -> 1-octadecanoyl-sn-glycerol 3-phosphate + H+ + Octadecanoate (n-C18:0)  (periplasm)
   Genes: WP_068711798.1

172. Lysophospholipase L1 (2-acylglycerophosphotidate, n-C18:0) (periplasm), EC 3.1.1.5
   1-octadecanoyl-sn-glycerol 3-phosphate + H2O -> Glycerol 3-phosphate + H+ + Octadecanoate (n-C18:0)  (periplasm)
   Genes: WP_068718306.1

173. Phospholipase A1 (phosphatidylglycerol, n-C18:0) (periplasm)
   H2O + Phosphatidylglycerol (dioctadecanoyl, n-C18:0) -> 2-Acyl-sn-glycero-3-phosphoglycerol (n-C18:0) + H+ + Octadecanoate (n-C18:0)  (periplasm)
   Genes: WP_068711798.1

174. Phospholipase A2 (phosphatidylglycerol, n-C18:0) (periplasm)
   H2O + Phosphatidylglycerol (dioctadecanoyl, n-C18:0) -> 1-Acyl-sn-glycero-3-phosphoglycerol (n-C18:0) + H+ + Octadecanoate (n-C18:0)  (periplasm)
   Genes: WP_068711798.1

175. Lysophospholipase L1 (2-acylglycerophosphoglycerol, n-C18:0) (periplasm)
   1-Acyl-sn-glycero-3-phosphoglycerol (n-C18:0) + H2O -> Glycerophosphoglycerol + H+ + Octadecanoate (n-C18:0)  (periplasm)
   Genes: WP_068718306.1

176. Cardiolipin synthase (periplasmic, n-C18:1)
   2 Phosphatidylglycerol (dioctadec-11-enoyl, n-C18:1) <-> Cardiolipin (tetraoctadec-11-enoyl, n-C18:1) + Glycerol  (periplasm)
   Genes: WP_068713416.1

177. Cardiolipin hydrolase (periplasm, n-C18:1)
   Cardiolipin (tetraoctadec-11-enoyl, n-C18:1) + H2O -> H+ + 1,2-dioctadec-11-enoyl-sn-glycerol 3-phosphate + Phosphatidylglycerol (dioctadec-11-enoyl, n-C18:1)  (periplasm)

178. Phosphatidate phosphatase (periplasmic, n-C18:1)
   H2O + 1,2-dioctadec-11-enoyl-sn-glycerol 3-phosphate -> 1,2-Diacyl-sn-glycerol (dioctadec-11-enoyl, n-C18:1) + Phosphate  (periplasm)
   Genes: WP_082712333.1

179. Phospholipase A1 (phosphatidate, n-C18:1) (periplasm)
   H2O + 1,2-dioctadec-11-enoyl-sn-glycerol 3-phosphate -> 2-octadec-11-enoyl-sn-glycerol 3-phosphate + Octadecenoate (n-C18:1)  (periplasm)
   Genes: WP_068711798.1

180. Phospholipase A2 (phosphatidate, n-C18:1) (periplasm)
   H2O + 1,2-dioctadec-11-enoyl-sn-glycerol 3-phosphate -> 1-octadec-11-enoyl-sn-glycerol 3-phosphate + H+ + Octadecenoate (n-C18:1)  (periplasm)
   Genes: WP_068711798.1

181. Lysophospholipase L1 (2-acylglycerophosphotidate, n-C18:1) (periplasm)
   1-octadec-11-enoyl-sn-glycerol 3-phosphate + H2O -> Glycerol 3-phosphate + H+ + Octadecenoate (n-C18:1)  (periplasm)
   Genes: WP_068718306.1

182. Phospholipase A1 (phosphatidylglycerol, n-C18:1) (periplasm)
   H2O + Phosphatidylglycerol (dioctadec-11-enoyl, n-C18:1) -> 2-Acyl-sn-glycero-3-phosphoglycerol (n-C18:1) + H+ + Octadecenoate (n-C18:1)  (periplasm)
   Genes: WP_068711798.1

183. Phospholipase A2 (phosphatidylglycerol, n-C18:1) (periplasm)
   H2O + Phosphatidylglycerol (dioctadec-11-enoyl, n-C18:1) -> 1-Acyl-sn-glycero-3-phosphoglycerol (n-C18:1) + H+ + Octadecenoate (n-C18:1)  (periplasm)
   Genes: WP_068711798.1

184. Lysophospholipase L1 (2-acylglycerophosphoglycerol, n-C18:1) (periplasm)
   1-Acyl-sn-glycero-3-phosphoglycerol (n-C18:1) + H2O -> Glycerophosphoglycerol + H+ + Octadecenoate (n-C18:1)  (periplasm)
   Genes: WP_068718306.1

185. Phosphatidylglycerol phosphate phosphatase (periplasm, n-C14:0)
   H2O + Phosphatidylglycerophosphate (ditetradecanoyl, n-C14:0) -> Phosphatidylglycerol (ditetradecanoyl, n-C14:0) + Phosphate  (periplasm)
   Genes: WP_068712361.1 or WP_082712333.1

186. Phosphatidylglycerol phosphate phosphatase (periplasm, n-C14:1)
   H2O + Phosphatidylglycerophosphate (ditetradec-7-enoyl, n-C14:1) -> Phosphatidylglycerol (ditetradec-7-enoyl, n-C14:1) + Phosphate  (periplasm)
   Genes: WP_068712361.1 or WP_082712333.1

187. Phosphatidylglycerol phosphate phosphatase (periplasm, n-C16:0), EC 3.1.3.27
   H2O + Phosphatidylglycerophosphate (dihexadecanoyl, n-C16:0) -> Phosphatidylglycerol (dihexadecanoyl, n-C16:0) + Phosphate  (periplasm)
   Genes: WP_068712361.1 or WP_082712333.1

188. Phosphatidylglycerol phosphate phosphatase (periplasm, n-C16:1), EC 3.1.3.27
   H2O + Phosphatidylglycerophosphate (dihexadec-9-enoyl, n-C16:1) -> Phosphatidylglycerol (dihexadec-9-enoyl, n-C16:1) + Phosphate  (periplasm)
   Genes: WP_068712361.1 or WP_082712333.1

189. Phosphatidylglycerol phosphate phosphatase (periplasm, n-C18:0), EC 3.1.3.27
   H2O + Phosphatidylglycerophosphate (dioctadecanoyl, n-C18:0) -> Phosphatidylglycerol (dioctadecanoyl, n-C18:0) + Phosphate  (periplasm)
   Genes: WP_068712361.1 or WP_082712333.1

190. Phosphatidylglycerol phosphate phosphatase (periplasm, n-C18:1), EC 3.1.3.27
   H2O + Phosphatidylglycerophosphate (dioctadec-11-enoyl, n-C18:1) -> Phosphatidylglycerol (dioctadec-11-enoyl, n-C18:1) + Phosphate  (periplasm)
   Genes: WP_068712361.1 or WP_082712333.1

191. Phospholipase A1 (phosphatidylethanolamine, n-C12:0) (periplasm)
   H2O + Phosphatidylethanolamine (didodecanoyl, n-C12:0) -> 2-Acyl-sn-glycero-3-phosphoethanolamine (n-C12:0) + Dodecanoate (n-C12:0) + H+  (periplasm)
   Genes: WP_068711798.1

192. Phospholipase A1 (phosphatidylethanolamine, n-C14:0) (periplasm)
   H2O + Phosphatidylethanolamine (ditetradecanoyl, n-C14:0) -> 2-Acyl-sn-glycero-3-phosphoethanolamine (n-C14:0) + H+ + Tetradecanoate (n-C14:0)  (periplasm)
   Genes: WP_068711798.1

193. Phospholipase A1 (phosphatidylethanolamine, n-C14:1) (periplasm)
   H2O + Phosphatidylethanolamine (ditetradec-7-enoyl, n-C14:1) -> 2-Acyl-sn-glycero-3-phosphoethanolamine (n-C14:1) + H+ + Tetradecenoate (n-C14:1)  (periplasm)
   Genes: WP_068711798.1

194. Phospholipase A1 (phosphatidylethanolamine, n-C16:0) (periplasm), EC 3.1.1.32
   H2O + Phosphatidylethanolamine (dihexadecanoyl, n-C16:0) -> 2-Acyl-sn-glycero-3-phosphoethanolamine (n-C16:0) + H+ + Hexadecanoate (n-C16:0)  (periplasm)
   Genes: WP_068711798.1

195. Phospholipase A1 (phosphatidylethanolamine, n-C16:1) (periplasm)
   H2O + Phosphatidylethanolamine (dihexadec-9enoyl, n-C16:1) -> 2-Acyl-sn-glycero-3-phosphoethanolamine (n-C16:1) + H+ + Hexadecenoate (n-C16:1)  (periplasm)
   Genes: WP_068711798.1

196. Phospholipase A1 (phosphatidylethanolamine, n-C18:0) (periplasm), EC 3.1.1.32
   H2O + Phosphatidylethanolamine (dioctadecanoyl, n-C18:0) -> 2-Acyl-sn-glycero-3-phosphoethanolamine (n-C18:0) + H+ + Octadecanoate (n-C18:0)  (periplasm)
   Genes: WP_068711798.1

197. Phospholipase A1 (phosphatidylethanolamine, n-C18:1) (periplasm)
   H2O + Phosphatidylethanolamine (dioctadec-11-enoyl, n-C18:1) -> 2-Acyl-sn-glycero-3-phosphoethanolamine (n-C18:1) + H+ + Octadecenoate (n-C18:1)  (periplasm)
   Genes: WP_068711798.1

198. Phospholipase A2 (phosphatidylethanolamine, n-C12:0) (periplasm)
   H2O + Phosphatidylethanolamine (didodecanoyl, n-C12:0) -> 1-Acyl-sn-glycero-3-phosphoethanolamine (n-C12:0) + Dodecanoate (n-C12:0) + H+  (periplasm)
   Genes: WP_068711798.1

199. Lysophospholipase L1 (2-acylglycerophosphoethanolamine, n-C12:0) (periplasm)
   1-Acyl-sn-glycero-3-phosphoethanolamine (n-C12:0) + H2O -> Dodecanoate (n-C12:0) + Sn-Glycero-3-phosphoethanolamine + H+  (periplasm)
   Genes: WP_068718306.1

200. Phospholipase A2 (phosphatidylethanolamine, n-C14:0) (periplasm)
   H2O + Phosphatidylethanolamine (ditetradecanoyl, n-C14:0) -> 1-Acyl-sn-glycero-3-phosphoethanolamine (n-C14:0) + H+ + Tetradecanoate (n-C14:0)  (periplasm)
   Genes: WP_068711798.1

201. Lysophospholipase L1 (2-acylglycerophosphoethanolamine, n-C14:0) (periplasm)
   1-Acyl-sn-glycero-3-phosphoethanolamine (n-C14:0) + H2O -> Sn-Glycero-3-phosphoethanolamine + H+ + Tetradecanoate (n-C14:0)  (periplasm)
   Genes: WP_068718306.1

202. Phospholipase A2 (phosphatidylethanolamine, n-C14:1) (periplasm)
   H2O + Phosphatidylethanolamine (ditetradec-7-enoyl, n-C14:1) -> 1-Acyl-sn-glycero-3-phosphoethanolamine (n-C14:1) + H+ + Tetradecenoate (n-C14:1)  (periplasm)
   Genes: WP_068711798.1

203. Lysophospholipase L1 (2-acylglycerophosphoethanolamine, n-C14:1) (periplasm)
   1-Acyl-sn-glycero-3-phosphoethanolamine (n-C14:1) + H2O -> Sn-Glycero-3-phosphoethanolamine + H+ + Tetradecenoate (n-C14:1)  (periplasm)
   Genes: WP_068718306.1

204. Phospholipase A2 (phosphatidylethanolamine, n-C16:0) (periplasm)
   H2O + Phosphatidylethanolamine (dihexadecanoyl, n-C16:0) -> 1-Acyl-sn-glycero-3-phosphoethanolamine (n-C16:0) + H+ + Hexadecanoate (n-C16:0)  (periplasm)
   Genes: WP_068711798.1

205. Lysophospholipase L1 (2-acylglycerophosphoethanolamine, n-C16:0) (periplasm)
   1-Acyl-sn-glycero-3-phosphoethanolamine (n-C16:0) + H2O -> Sn-Glycero-3-phosphoethanolamine + H+ + Hexadecanoate (n-C16:0)  (periplasm)
   Genes: WP_068718306.1

206. Phospholipase A2 (phosphatidylethanolamine, n-C16:1) (periplasm)
   H2O + Phosphatidylethanolamine (dihexadec-9enoyl, n-C16:1) -> 1-Acyl-sn-glycero-3-phosphoethanolamine (n-C16:1) + H+ + Hexadecenoate (n-C16:1)  (periplasm)
   Genes: WP_068711798.1

207. Lysophospholipase L1 (2-acylglycerophosphoethanolamine, n-C16:1) (periplasm)
   1-Acyl-sn-glycero-3-phosphoethanolamine (n-C16:1) + H2O -> Sn-Glycero-3-phosphoethanolamine + H+ + Hexadecenoate (n-C16:1)  (periplasm)
   Genes: WP_068718306.1

208. Phospholipase A2 (phosphatidylethanolamine, n-C18:0) (periplasm)
   H2O + Phosphatidylethanolamine (dioctadecanoyl, n-C18:0) -> 1-Acyl-sn-glycero-3-phosphoethanolamine (n-C18:0) + H+ + Octadecanoate (n-C18:0)  (periplasm)
   Genes: WP_068711798.1

209. Lysophospholipase L1 (2-acylglycerophosphoethanolamine, n-C18:0) (periplasm)
   1-Acyl-sn-glycero-3-phosphoethanolamine (n-C18:0) + H2O -> Sn-Glycero-3-phosphoethanolamine + H+ + Octadecanoate (n-C18:0)  (periplasm)
   Genes: WP_068718306.1

210. Phospholipase A2 (phosphatidylethanolamine, n-C18:1) (periplasm)
   H2O + Phosphatidylethanolamine (dioctadec-11-enoyl, n-C18:1) -> 1-Acyl-sn-glycero-3-phosphoethanolamine (n-C18:1) + H+ + Octadecenoate (n-C18:1)  (periplasm)
   Genes: WP_068711798.1

211. Lysophospholipase L1 (2-acylglycerophosphoethanolamine, n-C18:1) (periplasm)
   1-Acyl-sn-glycero-3-phosphoethanolamine (n-C18:1) + H2O -> Sn-Glycero-3-phosphoethanolamine + H+ + Octadecenoate (n-C18:1)  (periplasm)
   Genes: WP_068718306.1